Chorismate biosynthesis in Auricularia subglabra TFB-10046 SS5

Class: Metabolic intermediate biosynthesis. Proteins placed by automatic annotation (unreviewed entries).

Sub-pathway: chorismate from D-erythrose 4-phosphate and phosphoenolpyruvate
Step 6 of 7: 3-phosphoshikimate 1-carboxyvinyltransferase (EC 2.5.1.19); 3-dehydroquinate synthase (EC 4.2.3.4); 3-dehydroquinate dehydratase (EC 4.2.1.10); shikimate dehydrogenase (NADP(+)) (EC 1.1.1.25); shikimate kinase (EC 2.7.1.71). Genes: AURDEDRAFT_186785 (J0LK29)
  3-phosphoshikimate + phosphoenolpyruvate = 5-O-(1-carboxyvinyl)-3-phosphoshikimate + phosphate [RHEA:21256]
  7-phospho-2-dehydro-3-deoxy-D-arabino-heptonate = 3-dehydroquinate + phosphate [RHEA:21968]
  3-dehydroquinate = 3-dehydroshikimate + H2O [RHEA:21096]
  shikimate + NADP(+) = 3-dehydroshikimate + NADPH + H(+) [RHEA:17737]
  shikimate + ATP = 3-phosphoshikimate + ADP + H(+) [RHEA:13121]
